Mitochondrial fatty acid beta-oxidation in Amphiprion percula

Class: Lipid metabolism. Proteins placed by automatic annotation (unreviewed entries).

Member: medium-chain acyl-CoA dehydrogenase (EC 1.3.8.7). Genes: ENSAPEG00000011508.1 (A0A3P8SV28)
  hexanoyl-CoA + oxidized [electron-transfer flavoprotein] + H(+) = (2E)-hexenoyl-CoA + reduced [electron-transfer flavoprotein] [RHEA:43464]
  tetradecanoyl-CoA + oxidized [electron-transfer flavoprotein] + H(+) = (2E)-tetradecenoyl-CoA + reduced [electron-transfer flavoprotein] [RHEA:47316]
  oxidized [electron-transfer flavoprotein] + hexadecanoyl-CoA + H(+) = (2E)-hexadecenoyl-CoA + reduced [electron-transfer flavoprotein] [RHEA:43448]
  dodecanoyl-CoA + oxidized [electron-transfer flavoprotein] + H(+) = (2E)-dodecenoyl-CoA + reduced [electron-transfer flavoprotein] [RHEA:47296]
  a medium-chain 2,3-saturated fatty acyl-CoA + oxidized [electron-transfer flavoprotein] + H(+) = a medium-chain (2E)-enoyl-CoA + reduced [electron-transfer flavoprotein] [RHEA:14477]
  pentanoyl-CoA + oxidized [electron-transfer flavoprotein] + H(+) = (2E)-pentenoyl-CoA + reduced [electron-transfer flavoprotein] [RHEA:43456]
  decanoyl-CoA + oxidized [electron-transfer flavoprotein] + H(+) = (2E)-decenoyl-CoA + reduced [electron-transfer flavoprotein] [RHEA:48176]
  octanoyl-CoA + oxidized [electron-transfer flavoprotein] + H(+) = (2E)-octenoyl-CoA + reduced [electron-transfer flavoprotein] [RHEA:48180]
Member: long-chain-acyl-CoA dehydrogenase (EC 1.3.8.8). Genes: ENSAPEG00000013016.1 (A0A3P8SZS1)
  hexanoyl-CoA + oxidized [electron-transfer flavoprotein] + H(+) = (2E)-hexenoyl-CoA + reduced [electron-transfer flavoprotein] [RHEA:43464]
  tetradecanoyl-CoA + oxidized [electron-transfer flavoprotein] + H(+) = (2E)-tetradecenoyl-CoA + reduced [electron-transfer flavoprotein] [RHEA:47316]
  oxidized [electron-transfer flavoprotein] + hexadecanoyl-CoA + H(+) = (2E)-hexadecenoyl-CoA + reduced [electron-transfer flavoprotein] [RHEA:43448]
  dodecanoyl-CoA + oxidized [electron-transfer flavoprotein] + H(+) = (2E)-dodecenoyl-CoA + reduced [electron-transfer flavoprotein] [RHEA:47296]
  decanoyl-CoA + oxidized [electron-transfer flavoprotein] + H(+) = (2E)-decenoyl-CoA + reduced [electron-transfer flavoprotein] [RHEA:48176]
  octanoyl-CoA + oxidized [electron-transfer flavoprotein] + H(+) = (2E)-octenoyl-CoA + reduced [electron-transfer flavoprotein] [RHEA:48180]
  a long-chain 2,3-saturated fatty acyl-CoA + oxidized [electron-transfer flavoprotein] + H(+) = a long-chain (2E)-enoyl-CoA + reduced [electron-transfer flavoprotein] [RHEA:17721]
  oxidized [electron-transfer flavoprotein] + (9Z)-octadecenoyl-CoA + H(+) = (2E,9Z)-octadecadienoyl-CoA + reduced [electron-transfer flavoprotein] [RHEA:47300]
  eicosanoyl-CoA + oxidized [electron-transfer flavoprotein] + H(+) = (2E)-eicosenoyl-CoA + reduced [electron-transfer flavoprotein] [RHEA:47236]
  octadecanoyl-CoA + oxidized [electron-transfer flavoprotein] + H(+) = (2E)-octadecenoyl-CoA + reduced [electron-transfer flavoprotein] [RHEA:47240]
  docosanoyl-CoA + oxidized [electron-transfer flavoprotein] + H(+) = (2E)-docosenoyl-CoA + reduced [electron-transfer flavoprotein] [RHEA:47228]
  (5Z)-tetradecenoyl-CoA + oxidized [electron-transfer flavoprotein] + H(+) = (2E,5Z)-tetradecadienoyl-CoA + reduced [electron-transfer flavoprotein] [RHEA:47448]
  tetracosanoyl-CoA + oxidized [electron-transfer flavoprotein] + H(+) = (2E)-tetracosenoyl-CoA + reduced [electron-transfer flavoprotein] [RHEA:47232]
